A KEGG organism pathway
Organism: Cheilinus undulatus (humphead wrasse) (Eukaryotes > Animals > Fishes > other Teleostei)
Projected from a reference pathway through KEGG orthologs, so not all of it need apply to this organism.

## Interactions and regulation (reference wiring, genes placed by orthology)
  Key: -> activation, -| inhibition, => induced expression, =| repressed expression, --- binding, -+- dissociation, ..> indirect effect, -/- lost interaction, ... state change.
  nfs1 -> 121503796 [TST] group (121503796 [TST], 121503797 [TST], 121507721 [TST], 121529200 [TST])
  121503796 [TST] group -> mocs3
  ctu1 -> ctu2
  nfs1 -> mocs3
  urm1 -> mocs3
  121525365 [MOCS2B] --- mocs3

## Genes
  121503796: 3-mercaptopyruvate sulfurtransferase-like [K01011; EC 2.8.1.1, 2.8.1.2]
  121503797: 3-mercaptopyruvate sulfurtransferase-like [K01011; EC 2.8.1.1, 2.8.1.2]
  121507721: 3-mercaptopyruvate sulfurtransferase-like [K01011; EC 2.8.1.1, 2.8.1.2]
  121529200: thiosulfate sulfurtransferase-like [K01011; EC 2.8.1.1, 2.8.1.2]
  121525365: molybdopterin synthase catalytic subunit [K03635; EC 2.8.1.12]
  nfs1 (121506882): cysteine desulfurase, mitochondrial [K04487; EC 2.8.1.7]
  mocs3 (121526304): adenylyltransferase and sulfurtransferase MOCS3 [K11996; EC 2.7.7.80, 2.8.1.11]
  urm1 (121525572): ubiquitin related modifier 1 [K12161]
  ctu1 (121509337): cytoplasmic tRNA 2-thiolation protein 1 [K14168; EC 2.7.7.-]
  ctu2 (121510714): cytoplasmic tRNA 2-thiolation protein 2 [K14169]

This pathway is Sulfur relay system - Cheilinus undulatus (humphead wrasse).
KEGG pathway cud04122
Class: Genetic Information Processing > Folding, sorting and degradation
